MapMan bin: Coenzyme metabolism > coenzyme A synthesis > pantothenate synthesis
Species: Arabidopsis thaliana
Database: MapMan bin assignment (Mercator4 X4, Ensembl Plants 39)
Identifier: 7.4.1
Parent bin: Coenzyme metabolism > coenzyme A synthesis
Child terms with annotated genes: Coenzyme metabolism > coenzyme A synthesis > pantothenate synthesis > ketopantoate hydroxymethyltransferase (1)

Coenzyme metabolism > coenzyme A synthesis > pantothenate synthesis > ketopantoate hydroxymethyltransferase (1):
PANB2
